Clusters of the STRING functional association network
Organism: Porphyrobacter sanguineus

Photosynthesis, and Methyltransferase domain: SHN49687.1 (MFS transporter, BCD family, chlorophyll transporter); SHN51509.1 (Putative photosynthetic complex assembly protein 2); acsF (Mg-protoporphyrin IX monomethyl ester (oxidative) cyclase); SHN51520.1 (Hypothetical protein); SHN51528.1 (Putative photosynthetic complex assembly protein); SHN51530.1 (PH domain-containing protein); SHN51538.1 (Photosynthetic reaction center H subunit); SHN51542.1 (MFS transporter, BCD family, chlorophyll transporter); SHN51549.1 (Mg-protoporphyrin IX methyltransferase); bchL (Ferredoxin protochlorophyllide reductase subunit L); SHN51560.1 (Cobaltochelatase CobN subunit); bchB (Ferredoxin protochlorophyllide reductase subunit B); bchN (Ferredoxin protochlorophyllide reductase subunit N); SHN51579.1 (3-vinyl bacteriochlorophyllide hydratase); SHN51584.1 (Methanogenic corrinoid protein MtbC1); SHN51590.1 (Transcriptional regulator PpsR); SHN51599.1 (Chlorophyll synthase); SHN51605.1 (MFS transporter, BCD family, chlorophyll transporter); SHN51611.1 (Geranylgeranyl reductase); SHN51615.1 (TspO and MBR related proteins); SHN51621.1 (Hypothetical protein); SHN51625.1 (Photosynthetic reaction center M subunit); SHN51633.1 (Photosynthetic reaction center L subunit); SHN51637.1 (Light-harvesting complex 1 alpha chain); SHN51649.1 (Antenna complex alpha/beta subunit); SHN51653.1 (Chlorophyllide a reductase subunit Z); SHN51662.1 (Chlorophyllide a reductase subunit Y); SHN51669.1 (Chlorophyllide a reductase subunit X); SHN51674.1 (3-hydroxyethyl bacteriochlorophyllide a dehydrogenase); SHN51683.1 (Demethylspheroidene O-methyltransferase); SHN51687.1 (1-hydroxycarotenoid 3,4-desaturase); SHN51692.1 (Carotenoid 1,2-hydratase); SHN51697.1 (Hypothetical protein); SHN51704.1 (Magnesium chelatase accessory protein); SHN51712.1 (Protoporphyrin IX magnesium-chelatase); SHN51717.1 (Protoporphyrin IX magnesium-chelatase); SHN57524.1 (PUCC protein)
Photosynthesis, and Methyltransferase domain: SHN49687.1 (MFS transporter, BCD family, chlorophyll transporter); SHN51509.1 (Putative photosynthetic complex assembly protein 2); acsF (Mg-protoporphyrin IX monomethyl ester (oxidative) cyclase); SHN51520.1 (Hypothetical protein); SHN51528.1 (Putative photosynthetic complex assembly protein); SHN51530.1 (PH domain-containing protein); SHN51538.1 (Photosynthetic reaction center H subunit); SHN51542.1 (MFS transporter, BCD family, chlorophyll transporter); SHN51549.1 (Mg-protoporphyrin IX methyltransferase); bchL (Ferredoxin protochlorophyllide reductase subunit L); SHN51560.1 (Cobaltochelatase CobN subunit); bchB (Ferredoxin protochlorophyllide reductase subunit B); bchN (Ferredoxin protochlorophyllide reductase subunit N); SHN51579.1 (3-vinyl bacteriochlorophyllide hydratase); SHN51584.1 (Methanogenic corrinoid protein MtbC1); SHN51590.1 (Transcriptional regulator PpsR); SHN51599.1 (Chlorophyll synthase); SHN51605.1 (MFS transporter, BCD family, chlorophyll transporter); SHN51611.1 (Geranylgeranyl reductase); SHN51625.1 (Photosynthetic reaction center M subunit); SHN51633.1 (Photosynthetic reaction center L subunit); SHN51637.1 (Light-harvesting complex 1 alpha chain); SHN51649.1 (Antenna complex alpha/beta subunit); SHN51653.1 (Chlorophyllide a reductase subunit Z); SHN51662.1 (Chlorophyllide a reductase subunit Y); SHN51669.1 (Chlorophyllide a reductase subunit X); SHN51674.1 (3-hydroxyethyl bacteriochlorophyllide a dehydrogenase); SHN51683.1 (Demethylspheroidene O-methyltransferase); SHN51687.1 (1-hydroxycarotenoid 3,4-desaturase); SHN51692.1 (Carotenoid 1,2-hydratase); SHN57524.1 (PUCC protein)
Bacteriochlorophyll metabolic process, and Carotenoid biosynthesis: SHN49687.1 (MFS transporter, BCD family, chlorophyll transporter); SHN51509.1 (Putative photosynthetic complex assembly protein 2); acsF (Mg-protoporphyrin IX monomethyl ester (oxidative) cyclase); SHN51520.1 (Hypothetical protein); SHN51528.1 (Putative photosynthetic complex assembly protein); SHN51530.1 (PH domain-containing protein); SHN51542.1 (MFS transporter, BCD family, chlorophyll transporter); SHN51549.1 (Mg-protoporphyrin IX methyltransferase); bchL (Ferredoxin protochlorophyllide reductase subunit L); SHN51560.1 (Cobaltochelatase CobN subunit); bchB (Ferredoxin protochlorophyllide reductase subunit B); bchN (Ferredoxin protochlorophyllide reductase subunit N); SHN51579.1 (3-vinyl bacteriochlorophyllide hydratase); SHN51584.1 (Methanogenic corrinoid protein MtbC1); SHN51590.1 (Transcriptional regulator PpsR); SHN51599.1 (Chlorophyll synthase); SHN51605.1 (MFS transporter, BCD family, chlorophyll transporter); SHN51611.1 (Geranylgeranyl reductase); SHN51653.1 (Chlorophyllide a reductase subunit Z); SHN51662.1 (Chlorophyllide a reductase subunit Y); SHN51669.1 (Chlorophyllide a reductase subunit X); SHN51674.1 (3-hydroxyethyl bacteriochlorophyllide a dehydrogenase); SHN51683.1 (Demethylspheroidene O-methyltransferase); SHN51687.1 (1-hydroxycarotenoid 3,4-desaturase); SHN51692.1 (Carotenoid 1,2-hydratase); SHN57524.1 (PUCC protein)
Bacteriochlorophyll metabolic process, and NifH/frxC family: SHN51509.1 (Putative photosynthetic complex assembly protein 2); acsF (Mg-protoporphyrin IX monomethyl ester (oxidative) cyclase); SHN51520.1 (Hypothetical protein); SHN51528.1 (Putative photosynthetic complex assembly protein); SHN51530.1 (PH domain-containing protein); SHN51542.1 (MFS transporter, BCD family, chlorophyll transporter); SHN51549.1 (Mg-protoporphyrin IX methyltransferase); bchL (Ferredoxin protochlorophyllide reductase subunit L); SHN51560.1 (Cobaltochelatase CobN subunit); bchB (Ferredoxin protochlorophyllide reductase subunit B); bchN (Ferredoxin protochlorophyllide reductase subunit N); SHN51579.1 (3-vinyl bacteriochlorophyllide hydratase); SHN51599.1 (Chlorophyll synthase); SHN51605.1 (MFS transporter, BCD family, chlorophyll transporter); SHN51611.1 (Geranylgeranyl reductase); SHN51653.1 (Chlorophyllide a reductase subunit Z); SHN51662.1 (Chlorophyllide a reductase subunit Y); SHN51669.1 (Chlorophyllide a reductase subunit X); SHN51674.1 (3-hydroxyethyl bacteriochlorophyllide a dehydrogenase)
Mixed, incl. Chlorophyll biosynthesis, and Light-independent chlorophyll biosynthetic process: SHN51509.1 (Putative photosynthetic complex assembly protein 2); acsF (Mg-protoporphyrin IX monomethyl ester (oxidative) cyclase); SHN51520.1 (Hypothetical protein); SHN51528.1 (Putative photosynthetic complex assembly protein); SHN51530.1 (PH domain-containing protein); SHN51542.1 (MFS transporter, BCD family, chlorophyll transporter); SHN51549.1 (Mg-protoporphyrin IX methyltransferase); bchL (Ferredoxin protochlorophyllide reductase subunit L); SHN51560.1 (Cobaltochelatase CobN subunit); bchB (Ferredoxin protochlorophyllide reductase subunit B); bchN (Ferredoxin protochlorophyllide reductase subunit N); SHN51579.1 (3-vinyl bacteriochlorophyllide hydratase)
Photosynthesis, dark reaction, and NifH/frxC family: SHN51549.1 (Mg-protoporphyrin IX methyltransferase); bchL (Ferredoxin protochlorophyllide reductase subunit L); SHN51560.1 (Cobaltochelatase CobN subunit); bchB (Ferredoxin protochlorophyllide reductase subunit B); bchN (Ferredoxin protochlorophyllide reductase subunit N); SHN51579.1 (3-vinyl bacteriochlorophyllide hydratase)
Mixed, incl. Rubrerythrin, and Bacterial PH domain: SHN51509.1 (Putative photosynthetic complex assembly protein 2); acsF (Mg-protoporphyrin IX monomethyl ester (oxidative) cyclase); SHN51520.1 (Hypothetical protein); SHN51528.1 (Putative photosynthetic complex assembly protein); SHN51530.1 (PH domain-containing protein)
Bacteriochlorophyll metabolic process: SHN51599.1 (Chlorophyll synthase); SHN51605.1 (MFS transporter, BCD family, chlorophyll transporter); SHN51611.1 (Geranylgeranyl reductase); SHN51653.1 (Chlorophyllide a reductase subunit Z); SHN51662.1 (Chlorophyllide a reductase subunit Y); SHN51669.1 (Chlorophyllide a reductase subunit X); SHN51674.1 (3-hydroxyethyl bacteriochlorophyllide a dehydrogenase)
Vesicle: SHN51538.1 (Photosynthetic reaction center H subunit); SHN51625.1 (Photosynthetic reaction center M subunit); SHN51633.1 (Photosynthetic reaction center L subunit); SHN51637.1 (Light-harvesting complex 1 alpha chain); SHN51649.1 (Antenna complex alpha/beta subunit)
Mixed, incl. Carotenoid biosynthesis, and LOG family: SHN59685.1 (Protein of unknown function); SHN59689.1 (Protein of unknown function); SHN59697.1 (Pyrroloquinoline quinone biosynthesis protein B); SHN59703.1 (Imidazolonepropionase); SHN59712.1 (Lycopene beta-cyclase); SHN59716.1 (Phytoene desaturase); SHN59721.1 (Very-short-patch-repair endonuclease); SHN59724.1 (Hypothetical protein); SHN59729.1 (Farnesyl-diphosphate farnesyltransferase); SHN64597.1 (Beta-carotene ketolase (CrtW type)); SHN64602.1 (Beta-carotene 3-hydroxylase)
Carotenoid biosynthesis, and LOG family: SHN59712.1 (Lycopene beta-cyclase); SHN59716.1 (Phytoene desaturase); SHN59721.1 (Very-short-patch-repair endonuclease); SHN59724.1 (Hypothetical protein); SHN59729.1 (Farnesyl-diphosphate farnesyltransferase)
Tetrapyrrole biosynthesis, 5-aminolevulinic acid synthase, and Nitrotoluene degradation: SHN50091.1 (5-aminolevulinate synthase); SHN50098.1 (Nitroreductase); SHN50101.1 (CubicO group peptidase, beta-lactamase class C family); SHN50108.1 (Hypothetical protein); SHN51506.1 (5-aminolevulinate synthase)
Mixed, incl. ABC transporters, and Polyamine biosynthetic process: SHN48303.1 (Vitamin B12 transporter); SHN48304.1 (Hypothetical protein); SHN48305.1 (Iron complex transport system substrate-binding protein); SHN49356.1 (Predicted metal-dependent hydrolase, TIM-barrel fold); SHN49727.1 (Putative sensory transduction regulator); SHN49733.1 (Carboxynorspermidine decarboxylase); SHN49736.1 (GxxExxY protein); SHN49743.1 (Carboxynorspermidine dehydrogenase); SHN49746.1 (Hypothetical protein); SHN49751.1 (L-threonine ammonia-lyase); SHN49756.1 (S-adenosylmethionine-diacylglycerol 3-amino-3-carboxypropyl transferas); SHN49762.1 (S-adenosylmethionine-diacylgycerolhomoserine-N- methlytransferase); SHN51724.1 (iron(III) transport system permease protein); SHN51729.1 (iron(III) transport system ATP-binding protein); SHN51735.1 (iron(III) transport system substrate-binding protein); SHN51743.1 (ferredoxin--NADP+ reductase); SHN51748.1 (Acyl-CoA dehydrogenase, middle domain); SHN51753.1 (3-oxoacyl-[acyl-carrier protein] reductase); SHN60669.1 (Iron complex transport system ATP-binding protein); SHN60675.1 (Iron complex transport system permease protein); SHN60681.1 (Iron complex transport system substrate-binding protein)
Mixed, incl. Periplasmic binding protein, and ABC-type transporter activity: SHN48303.1 (Vitamin B12 transporter); SHN48304.1 (Hypothetical protein); SHN48305.1 (Iron complex transport system substrate-binding protein); SHN49356.1 (Predicted metal-dependent hydrolase, TIM-barrel fold); SHN49736.1 (GxxExxY protein); SHN51724.1 (iron(III) transport system permease protein); SHN51729.1 (iron(III) transport system ATP-binding protein); SHN51735.1 (iron(III) transport system substrate-binding protein); SHN51743.1 (ferredoxin--NADP+ reductase); SHN51748.1 (Acyl-CoA dehydrogenase, middle domain); SHN51753.1 (3-oxoacyl-[acyl-carrier protein] reductase); SHN60669.1 (Iron complex transport system ATP-binding protein); SHN60675.1 (Iron complex transport system permease protein); SHN60681.1 (Iron complex transport system substrate-binding protein)
Mixed, incl. Periplasmic binding protein, and GxxExxY protein: SHN48303.1 (Vitamin B12 transporter); SHN48304.1 (Hypothetical protein); SHN48305.1 (Iron complex transport system substrate-binding protein); SHN49736.1 (GxxExxY protein); SHN60669.1 (Iron complex transport system ATP-binding protein); SHN60675.1 (Iron complex transport system permease protein); SHN60681.1 (Iron complex transport system substrate-binding protein)
Mixed, incl. Oxidoreductase FAD/NAD(P)-binding, and Phenol-containing compound catabolic process: SHN49356.1 (Predicted metal-dependent hydrolase, TIM-barrel fold); SHN51724.1 (iron(III) transport system permease protein); SHN51729.1 (iron(III) transport system ATP-binding protein); SHN51735.1 (iron(III) transport system substrate-binding protein); SHN51743.1 (ferredoxin--NADP+ reductase)
Mixed, incl. Polyamine biosynthetic process, and Ammonia-lyase activity: SHN49727.1 (Putative sensory transduction regulator); SHN49733.1 (Carboxynorspermidine decarboxylase); SHN49743.1 (Carboxynorspermidine dehydrogenase); SHN49746.1 (Hypothetical protein); SHN49751.1 (L-threonine ammonia-lyase); SHN49756.1 (S-adenosylmethionine-diacylglycerol 3-amino-3-carboxypropyl transferas); SHN49762.1 (S-adenosylmethionine-diacylgycerolhomoserine-N- methlytransferase)
Mixed, incl. Winged helix DNA-binding domain superfamily, and Acetyltransferase (GNAT) family: SHN48476.1 (Pimeloyl-ACP methyl ester carboxylesterase); SHN48480.1 (Short-chain dehydrogenase); SHN48482.1 (ADP-ribose pyrophosphatase YjhB, NUDIX family); SHN48485.1 (BolA protein); SHN48576.1 (Protein N-acetyltransferase, RimJ/RimL family); SHN49892.1 (8-oxo-dGTP diphosphatase); SHN49900.1 (Pilus assembly protein Flp/PilA); SHN50217.1 (Lrp/AsnC family transcriptional regulator); SHN50990.1 (Transcriptional regulator, TetR family); SHN52223.1 (Transcriptional regulator, LysR family); apaG (ApaG protein); SHN52316.1 (Transcriptional regulator, LysR family); SHN52322.1 (Hypothetical protein); azoR (FMN-dependent NADH-azoreductase); SHN52767.1 (Uncharacterized conserved protein, DUF2267 family); SHN54701.1 (Heat shock protein HslJ); SHN54707.1 (Hypothetical protein); SHN54710.1 (Hypothetical protein); SHN54717.1 (Hypothetical protein); SHN54727.1 (AraC-type DNA-binding protein); SHN54870.1 (DNA-binding transcriptional regulator, MarR family); SHN55048.1 (MFS transporter, DHA2 family, multidrug resistance protein); SHN55055.1 (Transcriptional regulator, TetR family); SHN55324.1 (Transcriptional regulator); SHN56265.1 (Acetyltransferase (GNAT) family protein); SHN56268.1 (Uncharacterized conserved protein, DUF2141 family); SHN56275.1 (Transcriptional regulator, TetR family); SHN56280.1 (Protein of unknown function); SHN57893.1 (Transcriptional regulator, AsnC family); SHN57897.1 (Uncharacterized conserved protein); SHN57899.1 (Hypothetical protein); SHN58190.1 (Transcriptional regulator, TetR family); SHN58194.1 (Hypothetical protein); SHN58886.1 (Putative acetyltransferase); SHN59596.1 (Membrane dipeptidase); SHN59602.1 (Hypothetical protein); SHN59607.1 (Uncharacterized membrane protein); SHN59745.1 (MFS transporter, DHA1 family, bicyclomycin/chloramphenicol resistance ); SHN59847.1 (DNA-binding transcriptional regulator, LysR family); SHN61249.1 (Protein N-acetyltransferase, RimJ/RimL family); SHN61254.1 (Hypothetical protein); SHN62215.1 (Protein N-acetyltransferase, RimJ/RimL family); SHN62217.1 (Carbonic anhydrase or acetyltransferase, isoleucine patch superfamily); SHN63313.1 (Hypothetical protein); SHN63316.1 (Transcriptional regulator, HxlR family)
Mixed, incl. Acetyltransferase (GNAT) family, and beta-Lactam resistance: SHN48476.1 (Pimeloyl-ACP methyl ester carboxylesterase); SHN48480.1 (Short-chain dehydrogenase); SHN48482.1 (ADP-ribose pyrophosphatase YjhB, NUDIX family); SHN48485.1 (BolA protein); SHN48576.1 (Protein N-acetyltransferase, RimJ/RimL family); SHN50990.1 (Transcriptional regulator, TetR family); SHN52223.1 (Transcriptional regulator, LysR family); apaG (ApaG protein); SHN52316.1 (Transcriptional regulator, LysR family); SHN52322.1 (Hypothetical protein); azoR (FMN-dependent NADH-azoreductase); SHN52767.1 (Uncharacterized conserved protein, DUF2267 family); SHN54701.1 (Heat shock protein HslJ); SHN54707.1 (Hypothetical protein); SHN54710.1 (Hypothetical protein); SHN54717.1 (Hypothetical protein); SHN54727.1 (AraC-type DNA-binding protein); SHN54870.1 (DNA-binding transcriptional regulator, MarR family); SHN55048.1 (MFS transporter, DHA2 family, multidrug resistance protein); SHN55055.1 (Transcriptional regulator, TetR family); SHN55324.1 (Transcriptional regulator); SHN56265.1 (Acetyltransferase (GNAT) family protein); SHN56268.1 (Uncharacterized conserved protein, DUF2141 family); SHN56275.1 (Transcriptional regulator, TetR family); SHN56280.1 (Protein of unknown function); SHN58190.1 (Transcriptional regulator, TetR family); SHN58194.1 (Hypothetical protein); SHN58886.1 (Putative acetyltransferase); SHN59596.1 (Membrane dipeptidase); SHN59602.1 (Hypothetical protein); SHN59607.1 (Uncharacterized membrane protein); SHN59745.1 (MFS transporter, DHA1 family, bicyclomycin/chloramphenicol resistance ); SHN59847.1 (DNA-binding transcriptional regulator, LysR family); SHN61249.1 (Protein N-acetyltransferase, RimJ/RimL family); SHN61254.1 (Hypothetical protein); SHN62215.1 (Protein N-acetyltransferase, RimJ/RimL family); SHN62217.1 (Carbonic anhydrase or acetyltransferase, isoleucine patch superfamily); SHN63313.1 (Hypothetical protein); SHN63316.1 (Transcriptional regulator, HxlR family)
Mixed, incl. Transcription regulator HTH, LysR, and Acetyltransferase (GNAT) family: SHN48576.1 (Protein N-acetyltransferase, RimJ/RimL family); SHN52223.1 (Transcriptional regulator, LysR family); apaG (ApaG protein); SHN52316.1 (Transcriptional regulator, LysR family); SHN52322.1 (Hypothetical protein); azoR (FMN-dependent NADH-azoreductase); SHN54701.1 (Heat shock protein HslJ); SHN54707.1 (Hypothetical protein); SHN54710.1 (Hypothetical protein); SHN54717.1 (Hypothetical protein); SHN54727.1 (AraC-type DNA-binding protein); SHN54870.1 (DNA-binding transcriptional regulator, MarR family); SHN55048.1 (MFS transporter, DHA2 family, multidrug resistance protein); SHN55324.1 (Transcriptional regulator); SHN58886.1 (Putative acetyltransferase); SHN59745.1 (MFS transporter, DHA1 family, bicyclomycin/chloramphenicol resistance ); SHN59847.1 (DNA-binding transcriptional regulator, LysR family); SHN61249.1 (Protein N-acetyltransferase, RimJ/RimL family); SHN61254.1 (Hypothetical protein); SHN62215.1 (Protein N-acetyltransferase, RimJ/RimL family); SHN62217.1 (Carbonic anhydrase or acetyltransferase, isoleucine patch superfamily); SHN63313.1 (Hypothetical protein); SHN63316.1 (Transcriptional regulator, HxlR family)
Mixed, incl. Transcription regulator HTH, LysR, and Acetyltransferase (GNAT) family: SHN48576.1 (Protein N-acetyltransferase, RimJ/RimL family); SHN52223.1 (Transcriptional regulator, LysR family); apaG (ApaG protein); SHN52316.1 (Transcriptional regulator, LysR family); SHN52322.1 (Hypothetical protein); azoR (FMN-dependent NADH-azoreductase); SHN54870.1 (DNA-binding transcriptional regulator, MarR family); SHN55048.1 (MFS transporter, DHA2 family, multidrug resistance protein); SHN55324.1 (Transcriptional regulator); SHN58886.1 (Putative acetyltransferase); SHN59745.1 (MFS transporter, DHA1 family, bicyclomycin/chloramphenicol resistance ); SHN59847.1 (DNA-binding transcriptional regulator, LysR family); SHN61249.1 (Protein N-acetyltransferase, RimJ/RimL family); SHN61254.1 (Hypothetical protein); SHN62215.1 (Protein N-acetyltransferase, RimJ/RimL family); SHN62217.1 (Carbonic anhydrase or acetyltransferase, isoleucine patch superfamily); SHN63313.1 (Hypothetical protein); SHN63316.1 (Transcriptional regulator, HxlR family)
Acetyltransferase (GNAT) family, and LOG family: SHN48576.1 (Protein N-acetyltransferase, RimJ/RimL family); SHN58886.1 (Putative acetyltransferase); SHN61249.1 (Protein N-acetyltransferase, RimJ/RimL family); SHN61254.1 (Hypothetical protein); SHN62215.1 (Protein N-acetyltransferase, RimJ/RimL family); SHN62217.1 (Carbonic anhydrase or acetyltransferase, isoleucine patch superfamily)
Mixed, incl. Flavodoxin-like fold, and MarR-type HTH domain: SHN52316.1 (Transcriptional regulator, LysR family); SHN52322.1 (Hypothetical protein); azoR (FMN-dependent NADH-azoreductase); SHN63313.1 (Hypothetical protein); SHN63316.1 (Transcriptional regulator, HxlR family)
Response to heat, and Helix_turn_helix, arabinose operon control protein: SHN54701.1 (Heat shock protein HslJ); SHN54707.1 (Hypothetical protein); SHN54710.1 (Hypothetical protein); SHN54717.1 (Hypothetical protein); SHN54727.1 (AraC-type DNA-binding protein)
Mixed, incl. Choline metabolic process, and DoxX family: SHN48476.1 (Pimeloyl-ACP methyl ester carboxylesterase); SHN48480.1 (Short-chain dehydrogenase); SHN48482.1 (ADP-ribose pyrophosphatase YjhB, NUDIX family); SHN48485.1 (BolA protein); SHN50990.1 (Transcriptional regulator, TetR family); SHN52767.1 (Uncharacterized conserved protein, DUF2267 family); SHN55055.1 (Transcriptional regulator, TetR family); SHN56265.1 (Acetyltransferase (GNAT) family protein); SHN56268.1 (Uncharacterized conserved protein, DUF2141 family); SHN56275.1 (Transcriptional regulator, TetR family); SHN56280.1 (Protein of unknown function); SHN58190.1 (Transcriptional regulator, TetR family); SHN58194.1 (Hypothetical protein); SHN59596.1 (Membrane dipeptidase); SHN59602.1 (Hypothetical protein); SHN59607.1 (Uncharacterized membrane protein)
Mixed, incl. DoxX family, and BolA protein: SHN48476.1 (Pimeloyl-ACP methyl ester carboxylesterase); SHN48480.1 (Short-chain dehydrogenase); SHN48482.1 (ADP-ribose pyrophosphatase YjhB, NUDIX family); SHN48485.1 (BolA protein); SHN59596.1 (Membrane dipeptidase); SHN59602.1 (Hypothetical protein); SHN59607.1 (Uncharacterized membrane protein)
Mixed, incl. Homologous recombination, and ATP-dependent activity, acting on DNA: recR (DNA replication and repair protein RecR); parC (DNA topoisomerase IV subunit A); rnhB (RNase HII); uvrC (Excinuclease ABC subunit C); SHN48688.1 (Phosphohistidine phosphatase); SHN48693.1 (ATP-dependent DNA helicase DinG); mutL (DNA mismatch repair protein MutL); dnaG (DNA primase); SHN49377.1 (Exonuclease RecJ); dnaE2 (Error-prone DNA polymerase); SHN49670.1 (ATP-dependent DNA helicase RecG); mfd (Transcription-repair coupling factor); SHN49796.1 (DNA helicase/exodeoxyribonuclease V, subunit A); topA (DNA topoisomerase I); SHN50707.1 (Single-strand binding protein); SHN52271.1 (DNA replication and repair protein RecO); priA (Replication restart DNA helicase PriA); SHN52893.1 (DNA polymerase III, chi subunit); recF (DNA replication and repair protein RecF); uvrB (Excinuclease ABC subunit B); lexA (Repressor LexA); gyrA (DNA gyrase subunit A); SHN54037.1 (DNA polymerase III, delta prime subunit); parE (DNA topoisomerase IV subunit B); SHN55184.1 (Conjugative relaxase domain-containing protein, TrwC/TraI family); SHN55214.1 (Single-strand binding protein); SHN56071.1 (DNA polymerase III, delta subunit); rnhA (RNase HI); ruvC (Holliday junction endonuclease RuvC); dnaA (Chromosomal replication initiator protein DnaA); polA (DNA polymerase I); mutS (DNA mismatch repair protein MutS); SHN57957.1 (ATP-dependent DNA helicase, Rep family); SHN58226.1 (DNA polymerase III, beta subunit); SHN58319.1 (acyl-CoA dehydrogenase); SHN58323.1 (Hypothetical protein); SHN58328.1 (DNA replication and repair protein RecN); ligA (DNA ligase (NAD+)); SHN58338.1 (Competence/damage-inducible protein cinA); SHN58483.1 (DNA polymerase III, alpha subunit); SHN58992.1 (DNA translocase FtsK); gyrB (DNA gyrase subunit B); dinB (DNA polymerase-4); SHN60358.1 (Hypothetical protein); dnaX (DNA polymerase-3 subunit gamma/tau); recA (Recombination protein RecA); uvrA (Excinuclease ABC subunit A); SHN60945.1 (AIPR protein); ruvB (Holliday junction DNA helicase subunit RuvB); SHN61411.1 (Hypothetical protein); SHN61415.1 (DsrE/DsrF-like family protein); ruvA (Holliday junction DNA helicase subunit RuvA); SHN61431.1 (Putative endonuclease); dnaQ (DNA polymerase-3 subunit epsilon); SHN63255.1 (Replicative DNA helicase); SHN63323.1 (ATP-dependent DNA helicase RecQ)
Choline metabolic process: SHN50990.1 (Transcriptional regulator, TetR family); SHN52767.1 (Uncharacterized conserved protein, DUF2267 family); SHN55055.1 (Transcriptional regulator, TetR family); SHN58190.1 (Transcriptional regulator, TetR family); SHN58194.1 (Hypothetical protein)
Homologous recombination, and ATP-dependent activity, acting on DNA: recR (DNA replication and repair protein RecR); parC (DNA topoisomerase IV subunit A); rnhB (RNase HII); uvrC (Excinuclease ABC subunit C); SHN48688.1 (Phosphohistidine phosphatase); SHN48693.1 (ATP-dependent DNA helicase DinG); mutL (DNA mismatch repair protein MutL); dnaG (DNA primase); SHN49377.1 (Exonuclease RecJ); dnaE2 (Error-prone DNA polymerase); SHN49670.1 (ATP-dependent DNA helicase RecG); mfd (Transcription-repair coupling factor); SHN49796.1 (DNA helicase/exodeoxyribonuclease V, subunit A); topA (DNA topoisomerase I); SHN50707.1 (Single-strand binding protein); SHN52271.1 (DNA replication and repair protein RecO); priA (Replication restart DNA helicase PriA); SHN52893.1 (DNA polymerase III, chi subunit); recF (DNA replication and repair protein RecF); uvrB (Excinuclease ABC subunit B); lexA (Repressor LexA); gyrA (DNA gyrase subunit A); SHN54037.1 (DNA polymerase III, delta prime subunit); parE (DNA topoisomerase IV subunit B); SHN55184.1 (Conjugative relaxase domain-containing protein, TrwC/TraI family); SHN55214.1 (Single-strand binding protein); SHN56071.1 (DNA polymerase III, delta subunit); rnhA (RNase HI); dnaA (Chromosomal replication initiator protein DnaA); polA (DNA polymerase I); mutS (DNA mismatch repair protein MutS); SHN57957.1 (ATP-dependent DNA helicase, Rep family); SHN58226.1 (DNA polymerase III, beta subunit); SHN58319.1 (acyl-CoA dehydrogenase); SHN58323.1 (Hypothetical protein); SHN58328.1 (DNA replication and repair protein RecN); ligA (DNA ligase (NAD+)); SHN58338.1 (Competence/damage-inducible protein cinA); SHN58483.1 (DNA polymerase III, alpha subunit); SHN58992.1 (DNA translocase FtsK); gyrB (DNA gyrase subunit B); dinB (DNA polymerase-4); SHN60358.1 (Hypothetical protein); dnaX (DNA polymerase-3 subunit gamma/tau); recA (Recombination protein RecA); uvrA (Excinuclease ABC subunit A); SHN60945.1 (AIPR protein); dnaQ (DNA polymerase-3 subunit epsilon); SHN63255.1 (Replicative DNA helicase); SHN63323.1 (ATP-dependent DNA helicase RecQ)
